# RNA biosynthesis > RNA polymerase II-dependent transcription > transcription co-activation > MEDIATOR complex > regulatory kinase module > component CDK8

Organism: Arabidopsis thaliana
Source: MapMan bin assignment (PLAZA 5.0)

Genes assigned to this bin (1):
- CDKE;1 (cyclin-dependent kinase E;1)

Identifier: 15.3.4.4.4.3
Parent bin: RNA biosynthesis > RNA polymerase II-dependent transcription > transcription co-activation > MEDIATOR complex > regulatory kinase module
